Pathway: Lysine biosynthesis - Streptomyces kanamyceticus
KEGG pathway ska00300
Organism: Streptomyces kanamyceticus (Prokaryotes > Bacteria > Actinomycetota > Streptomyces)
Projected from a reference pathway through KEGG orthologs, so not all of it need apply to this organism.
Class: Metabolism > Amino acid metabolism

## Lysine biosynthesis, succinyl-DAP pathway, aspartate => lysine (module M00016, complete in this genome)
(1) L-Aspartate => 4-Phospho-L-aspartate. ATP + L-Aspartate <=> ADP + 4-Phospho-L-aspartate (R00480, EC 2.7.2.4). Catalysed by aspartate kinase: CP970_20200.
(2) 4-Phospho-L-aspartate => L-Aspartate 4-semialdehyde. L-Aspartate 4-semialdehyde + Orthophosphate + NADP+ <=> 4-Phospho-L-aspartate + NADPH + H+ (R02291, EC 1.2.1.11). Catalysed by aspartate-semialdehyde dehydrogenase: CP970_20195, CP970_28700.
(3) L-Aspartate 4-semialdehyde => (2S,4S)-4-Hydroxy-2,3,4,5-tetrahydrodipicolinate. L-Aspartate 4-semialdehyde + Pyruvate <=> (2S,4S)-4-Hydroxy-2,3,4,5-tetrahydrodipicolinate + H2O (R10147, EC 4.3.3.7). Catalysed by 4-hydroxy-tetrahydrodipicolinate synthase: dapA (CP970_11660), CP970_29395, dapA (CP970_33500).
(4) (2S,4S)-4-Hydroxy-2,3,4,5-tetrahydrodipicolinate => 2,3,4,5-Tetrahydrodipicolinate. 2,3,4,5-Tetrahydrodipicolinate + NAD+ + H2O <=> (2S,4S)-4-Hydroxy-2,3,4,5-tetrahydrodipicolinate + NADH + H+ (R04198, EC 1.17.1.8). Catalysed by 4-hydroxy-tetrahydrodipicolinate reductase: CP970_11685. Alternatively: 2,3,4,5-Tetrahydrodipicolinate + NADP+ + H2O <=> (2S,4S)-4-Hydroxy-2,3,4,5-tetrahydrodipicolinate + NADPH + H+ (R04199, EC 1.17.1.8). Catalysed by 4-hydroxy-tetrahydrodipicolinate reductase: CP970_11685.
(5) 2,3,4,5-Tetrahydrodipicolinate => N-Succinyl-2-L-amino-6-oxoheptanedioate. Succinyl-CoA + 2,3,4,5-Tetrahydrodipicolinate + H2O <=> CoA + N-Succinyl-2-L-amino-6-oxoheptanedioate (R04365, EC 2.3.1.117). Catalysed by 2,3,4,5-tetrahydropyridine-2,6-dicarboxylate N-succinyltransferase: CP970_01775, dapD (CP970_33400).
(6) N-Succinyl-2-L-amino-6-oxoheptanedioate <=> N-Succinyl-LL-2,6-diaminoheptanedioate. N-Succinyl-LL-2,6-diaminoheptanedioate + 2-Oxoglutarate <=> N-Succinyl-2-L-amino-6-oxoheptanedioate + L-Glutamate (R04475, EC 2.6.1.17). Catalysed by acetylornithine/N-succinyldiaminopimelate aminotransferase: CP970_35910; N-succinyldiaminopimelate aminotransferase: dapC (CP970_20405).
(7) N-Succinyl-LL-2,6-diaminoheptanedioate => LL-2,6-Diaminoheptanedioate. N-Succinyl-LL-2,6-diaminoheptanedioate + H2O <=> Succinate + LL-2,6-Diaminoheptanedioate (R02734, EC 3.5.1.18). Catalysed by succinyl-diaminopimelate desuccinylase: CP970_14935, CP970_38245.
(8) LL-2,6-Diaminoheptanedioate <=> meso-2,6-Diaminoheptanedioate (R02735, EC 5.1.1.7). Catalysed by diaminopimelate epimerase: CP970_11375.
(9) meso-2,6-Diaminoheptanedioate => L-Lysine. meso-2,6-Diaminoheptanedioate <=> L-Lysine + CO2 (R00451, EC 4.1.1.20). Catalysed by diaminopimelate decarboxylase: lysA (CP970_13745), CP970_26070, lysA (CP970_40870).

## Further reactions
  2-Oxoadipate <=> L-2-Aminoadipate. L-2-Aminoadipate + 2-Oxoglutarate <=> 2-Oxoadipate + L-Glutamate (R01939, EC 2.6.1.39). Catalysed by 2-aminoadipate transaminase: CP970_18675.
  meso-2,6-Diaminoheptanedioate => UDP-N-acetylmuramoyl-L-alanyl-gamma-D-glutamyl-meso-2,6-diaminopimelate. ATP + UDP-N-acetylmuramoyl-L-alanyl-D-glutamate + meso-2,6-Diaminoheptanedioate <=> ADP + Orthophosphate + UDP-N-acetylmuramoyl-L-alanyl-gamma-D-glutamyl-meso-2,6-diaminopimelate (R02788, EC 6.3.2.13). Catalysed by UDP-N-acetylmuramoyl-L-alanyl-D-glutamate--2,6-diaminopimelate ligase: CP970_32235.
  UDP-N-acetylmuramoyl-L-alanyl-gamma-D-glutamyl-meso-2,6-diaminopimelate => UDP-N-acetylmuramoyl-L-alanyl-D-glutamyl-6-carboxy-L-lysyl-D-alanyl-D-alanine. ATP + UDP-N-acetylmuramoyl-L-alanyl-gamma-D-glutamyl-meso-2,6-diaminopimelate + D-Alanyl-D-alanine <=> ADP + Orthophosphate + UDP-N-acetylmuramoyl-L-alanyl-D-glutamyl-6-carboxy-L-lysyl-D-alanyl-D-alanine (R04617, EC 6.3.2.10). Catalysed by UDP-N-acetylmuramoyl-tripeptide--D-alanyl-D-alanine ligase: murF (CP970_32240).
  L-Homoserine <=> L-Aspartate 4-semialdehyde. L-Homoserine + NAD+ <=> L-Aspartate 4-semialdehyde + NADH + H+ (R01773, EC 1.1.1.3). Catalysed by homoserine dehydrogenase: CP970_13740.
  L-Homoserine <=> L-Aspartate 4-semialdehyde. L-Homoserine + NADP+ <=> L-Aspartate 4-semialdehyde + NADPH + H+ (R01775, EC 1.1.1.3). Catalysed by homoserine dehydrogenase: CP970_13740.

## Modules complete in this genome
  Lysine biosynthesis, succinyl-DAP pathway, aspartate => lysine (M00016)
